One subsystem of 2591848.3 (emmamglass/ProbioticsAndWomensHealth), a genome-scale metabolic model of Tsukamurella sputi: 40 reactions.
The model file names no subsystems; reactions are grouped by the subsystem or pathway that their identifiers have in BiGG, VMH, KEGG or MetaCyc, so a group may be only a fragment of its pathway.

reaction | equation | compartment | EC | gene rule | PMID
Mannose-6-phosphate transport via phosphate antiport (periplasm) | D-mannose-6-phosphate [extracellular] + 2 Phosphate [extracellular] <-> 2 Phosphate [cytosol] + D-mannose-6-phosphate [cytosol] | several | - | - | -
MAN6P transport in/out via proton symport | D-mannose-6-phosphate [extracellular] + H+ [extracellular] <-> H+ [cytosol] + D-mannose-6-phosphate [cytosol] | several | - | - | -
Nonpolar-Amino-Acid-Transporting Atpase | H2O [extracellular] + L-Tryptophan [extracellular] + ATP [cytosol] -> ADP [cytosol] + Phosphate [cytosol] + L-Tryptophan [cytosol] + H+ [cytosol] | several | 3.6.3.22 | - | -
tryptophan uptake | L-Tryptophan [extracellular] <-> L-Tryptophan [cytosol] | several | - | - | -
sulfate transport exchange via proton symport | H+ [extracellular] + Sulfite [extracellular] <-> H+ [cytosol] + Sulfite [cytosol] | several | - | - | -
Tetrathionate Reductase | methymenaquinol 7 [extracellular] + Tetrathionate [extracellular] <-> methylmenaquinone 7 [cytosol] + 2 H2S2O3 [cytosol] | several | - | - | -
Sulfite Reductase (methylmenaquinone) | Sulfite [extracellular] + 3 methymenaquinol 7 [extracellular] <-> 3 H2O [cytosol] + H2S [cytosol] + 3 methylmenaquinone 7 [cytosol] | several | - | - | -
calcium (Ca+2) transport via diffusion (extracellular to periplasm) | Ca2+ [extracellular] <-> Ca2+ [cytosol] | several | - | - | -
L-proline transport via diffusion (extracellular to periplasm) | L-Proline [extracellular] <-> L-Proline [cytosol] | several | - | - | -
Vitamin B6 Transport (Plasma Membrane) | Pyridoxol [extracellular] <-> Pyridoxol [cytosol] | several | - | - | -
Thiamine transport via diffusion (extracellular to periplasm) | Thiamin [extracellular] <-> Thiamin [cytosol] | several | - | - | -
TRANS-RXN0-240.cp | BIOT [extracellular] <-> BIOT [cytosol] | several | - | - | -
Cotransport of L-leucine and H+ | 2 H+ [extracellular] + 2 L-Leucine [extracellular] <-> 2 H+ [cytosol] + 2 L-Leucine [cytosol] | several | - | - | -
sulfate transport via sodium symport | Sulfate [extracellular] + 2 Na+ [extracellular] <-> Sulfate [cytosol] + 2 Na+ [cytosol] | several | - | - | -
manganese transport in via permease (no H+) | Mn2+ [extracellular] <-> Mn2+ [cytosol] | several | - | - | -
Cotransport of L-methionine and H+ | 2 L-Methionine [extracellular] + 2 H+ [extracellular] <-> 2 L-Methionine [cytosol] + 2 H+ [cytosol] | several | - | - | -
Trans-Rxnavi-26433.Ce.Brachyexp.2-Deoxyribose_2-Deoxyribose | Thyminose [extracellular] <-> Thyminose [cytosol] | several | - | - | -
Riboflavin permease | Riboflavin [extracellular] <-> Riboflavin [cytosol] | several | - | - | -
L-tyrosine transport via diffusion (extracellular to periplasm) | L-Tyrosine [extracellular] <-> L-Tyrosine [cytosol] | several | - | - | -
Light_rxn_1 | 2 NADPH [cytosol] + O2 [cytosol] + 14 H+ [cytosol] -> 2 H2O [extracellular] + 2 NADP [cytosol] + 12 H+ [extracellular] | several | - | - | -
- | 5-Hydroxy-2-oxo-4-ureido-2,5-dihydro-1H-imidazole-5-carboxylate [extracellular] <-> 5-Hydroxy-2-oxo-4-ureido-2,5-dihydro-1H-imidazole-5-carboxylate [cytosol] | several | - | - | -
magnesium transport in/out via permease (no H+) | Mg [extracellular] <-> Mg [cytosol] | several | 1.A.35.-.- | - | -
Cotransport of L-phenylalanine and H+ | 2 L-Phenylalanine [extracellular] + 2 H+ [extracellular] <-> 2 L-Phenylalanine [cytosol] + 2 H+ [cytosol] | several | - | - | -
Pantothenate transport via diffusion (extracellular to periplasm) | PAN [extracellular] <-> PAN [cytosol] | several | - | - | -
Chloride/Proton Antiport | 2 Cl- [extracellular] + H+ [extracellular] <-> H+ [cytosol] + 2 Cl- [cytosol] | several | - | - | -
cobalt (Co+2) transport via diffusion (extracellular to periplasm) | Co2+ [extracellular] <-> Co2+ [cytosol] | several | - | - | -
Folate Transport (Plasma Membrane) | Folate [extracellular] <-> Folate [cytosol] | several | - | - | -
Trans-Rxnbwi-115362.Ce.Maizeexp.Val_Val | L-Valine [extracellular] <-> L-Valine [cytosol] | several | - | - | -
Nicotinamide Transport | Nicotinamide [extracellular] <-> Nicotinamide [cytosol] | several | - | - | -
Cotransport of L-glycine and H+ | 2 Glycine [extracellular] + 2 H+ [extracellular] <-> 2 Glycine [cytosol] + 2 H+ [cytosol] | several | - | - | -
Cotransport of L-cysteine and H+ | 2 H+ [extracellular] + 2 L-Cysteine [extracellular] <-> 2 H+ [cytosol] + 2 L-Cysteine [cytosol] | several | - | - | -
Cotransport of L-alanine and H+ | 2 L-Alanine [extracellular] + 2 H+ [extracellular] <-> 2 L-Alanine [cytosol] + 2 H+ [cytosol] | several | - | - | -
Cotransport of L-histidine and H+ | 2 H+ [extracellular] + 2 L-Histidine [extracellular] <-> 2 H+ [cytosol] + 2 L-Histidine [cytosol] | several | - | - | -
L-Isoleucine Transport In Via Sodium Symport | L-Isoleucine [extracellular] + Na+ [extracellular] <-> L-Isoleucine [cytosol] + Na+ [cytosol] | several | - | - | -
Cotransport of L-serine and H+ | 2 L-Serine [extracellular] + 2 H+ [extracellular] <-> 2 L-Serine [cytosol] + 2 H+ [cytosol] | several | - | - | -
Atp Phosphohydrolase (Polar-Amino-Acid-Importing) | L-Lysine [extracellular] + H2O [extracellular] + ATP [cytosol] -> ADP [cytosol] + Phosphate [cytosol] + L-Lysine [cytosol] + H+ [cytosol] | several | 3.6.3.21 | - | -
aspartate-glutamate peroxisomal shuttle | L-Glutamate [extracellular] + L-Aspartate [extracellular] <-> L-Glutamate [cytosol] + L-Aspartate [cytosol] | several | - | - | -
sodium independent glutamine/arginine exchange | L-Arginine [extracellular] + L-Glutamine [extracellular] <-> L-Arginine [cytosol] + L-Glutamine [cytosol] | several | - | - | -
Trans-Rxnbwi-115362.Ce.Maizeexp.Asn_Asn | L-Asparagine [extracellular] <-> L-Asparagine [cytosol] | several | - | - | -
L-threonine transport via diffusion (extracellular to periplasm) | L-Threonine [extracellular] <-> L-Threonine [cytosol] | several | - | - | -

Subsystem: Transport